Pathway: mTOR signaling pathway - Rhinolophus hipposideros (lesser horseshoe bat)
KEGG pathway rhii04150
Organism: Rhinolophus hipposideros (lesser horseshoe bat) (Eukaryotes > Animals > Mammals > Chiroptera)
Derived from the reference map by orthology, which does not show that the pathway is active here.
Only part of this genome's gene assignments is listed here.
Class: Environmental Information Processing > Signal transduction

[Interactions and regulation (reference wiring, genes placed by orthology)]
  L-Arginine inhibits CASTOR1.
  CASTOR1 inhibits MIOS group (MIOS, SEH1L, WDR59, SEC13).
  CASTOR1 binds CASTOR2.
  MIOS group inhibits DEPDC5/NPRL3.
  DEPDC5/NPRL3 inhibits RRAGB/RRAGA.
  RRAGB/RRAGA binds RRAGD/RRAGC.
  SLC38A9 activates LAMTOR2 group (LAMTOR2, LAMTOR3, LAMTOR4, LOC308506675).
  LAMTOR2 group activates the complex of RRAGB/RRAGA + RRAGD/RRAGC.
  The complex of RRAGB/RRAGA + RRAGD/RRAGC activates MTOR.
  MTOR binds MLST8, TELO2 and TTI1.
  MTOR activates GRB10, LPIN3/LPIN1/LPIN2 and RPS6KB1/RPS6KB2 by phosphorylation.
  MTOR inhibits ULK1/ULK2 and EIF4EBP1 by phosphorylation.
  TELO2 binds TTI1.
  RPS6KB1/RPS6KB2 activates RPS6 group (RPS6, LOC308487548, LOC308492075, LOC308492433, LOC308494950, LOC308496749, LOC308505389, LOC308510245) by phosphorylation.
  ATP6V1B1 group (ATP6V1B1, ATP6V1B2, ATP6V1C2, ATP6V1C1, ATP6V1D, ATP6V1E1, ATP6V1E2, ATP6V1G3, ATP6V1G2, ATP6V1G1, ATP6V1H, LOC308494973, LOC308506635) activates LAMTOR2 group.
  FNIP1/FNIP2 activates the complex of RRAGB/RRAGA + RRAGD/RRAGC.
  RNF152 inhibits RRAGB/RRAGA by ubiquitination.
  WNT1 group (WNT1, WNT2B, WNT2, WNT4, WNT5B, WNT5A, WNT10A, WNT10B, WNT11, WNT16) activates FZD7 group (FZD7, FZD1, FZD2, FZD3, FZD4, FZD8, FZD5, FZD6, FZD10, FZD9).
  FZD7 group activates DVL3/DVL2/DVL1.
  DVL3/DVL2/DVL1 inhibits GSK3B.
  GSK3B activates the complex of TSC1/TSC2 + TBC1D7 by phosphorylation.
  The complex of TSC1/TSC2 + TBC1D7 inhibits RHEB.
  RHEB activates MTOR.
  TNF activates TNFRSF1A.
  TNFRSF1A activates IKBKB.
  IKBKB inhibits the complex of TSC1/TSC2 + TBC1D7 by phosphorylation.
  DEPTOR inhibits MTOR.
  PTEN inhibits Phosphatidylinositol-3,4,5-trisphosphate by phosphorylation.
  Phosphatidylinositol-3,4,5-trisphosphate activates PDPK1.
  PDPK1 activates AKT2/AKT3/AKT1 by phosphorylation.
  AKT2/AKT3/AKT1 activates CHUK.
  AKT2/AKT3/AKT1 inhibits AKT1S1 and the complex of TSC1/TSC2 + TBC1D7 by phosphorylation.
  AKT1S1 inhibits MTOR.
  CHUK activates MTOR by phosphorylation.
  MTOR binds RICTOR.
  MTOR activates PRKCA/PRKCB/PRKCG and SGK1 by phosphorylation.
  RICTOR binds PRR5/PRR5L.
  IGF1/INS activates IGF1R.
  IGF1R activates GRB2 and IRS1.
  GRB2 activates SOS2/SOS1.
  SOS2/SOS1 activates NRAS.
  NRAS activates RAF1.
  RAF1 activates MAP2K2 by phosphorylation.
  MAP2K2 activates MAPK1/MAPK3 by phosphorylation.
  MAPK1/MAPK3 activates RPS6KA2 group (RPS6KA2, RPS6KA6, RPS6KA3, RPS6KA1) by phosphorylation.
  MAPK1/MAPK3 inhibits the complex of TSC1/TSC2 + TBC1D7 by phosphorylation.
  RPS6KA2 group inhibits the complex of TSC1/TSC2 + TBC1D7 by phosphorylation.
  IRS1 activates PIK3CA group (PIK3CA, PIK3CD, PIK3CB, PIK3R1, PIK3R2, LOC308500685) by phosphorylation.
  PIK3CA group activates Phosphatidylinositol-3,4,5-trisphosphate.
  PIK3CA group activates MTOR by phosphorylation.
  GRB10 inhibits IGF1R.
  RPS6KB1/RPS6KB2 inhibits IRS1 by phosphorylation.

[Genes]
  WNT2B (308487110): wingless-type MMTV integration site family, member 2 [K00182]
  WNT2 (308492935): wingless-type MMTV integration site family, member 2 [K00182]
  WNT4 (308500509): wingless-type MMTV integration site family, member 4 [K00408]
  WNT5B (308502185): wingless-type MMTV integration site family, member 5 [K00444]
  WNT5A (308507226): wingless-type MMTV integration site family, member 5 [K00444]
  PIK3CA (308489018): phosphatidylinositol-4,5-bisphosphate 3-kinase catalytic subunit alpha/beta/delta [K00922; EC 2.7.1.153]
  PIK3CD (308501275): phosphatidylinositol-4,5-bisphosphate 3-kinase catalytic subunit alpha/beta/delta [K00922; EC 2.7.1.153]
  PIK3CB (308507213): phosphatidylinositol-4,5-bisphosphate 3-kinase catalytic subunit alpha/beta/delta [K00922; EC 2.7.1.153]
  PTEN (308508443): phosphatidylinositol-3,4,5-trisphosphate 3-phosphatase and dual-specificity protein phosphatase PTEN [K01110; EC 3.1.3.16, 3.1.3.48, 3.1.3.67]
  WNT10A (308499039): wingless-type MMTV integration site family, member 10 [K01357]
  WNT10B (308502735): wingless-type MMTV integration site family, member 10 [K01357]
  WNT11 (308503908): wingless-type MMTV integration site family, member 11 [K01384]
  WNT16 (308492993): wingless-type MMTV integration site family, member 16 [K01558]
  ATP6V1H (308506940): V-type H+-transporting ATPase subunit H [K02144]
  ATP6V1B1 (308505580): V-type H+-transporting ATPase subunit B [K02147]
  ATP6V1B2 (308509102): V-type H+-transporting ATPase subunit B [K02147]
  ATP6V1C2 (308506271): V-type H+-transporting ATPase subunit C [K02148]
  ATP6V1C1 (308506608): V-type H+-transporting ATPase subunit C [K02148]
  ATP6V1D (308498199): V-type H+-transporting ATPase subunit D [K02149]
  ATP6V1E1 (308502118): V-type H+-transporting ATPase subunit E [K02150]
  ATP6V1E2 (308505672): V-type H+-transporting ATPase subunit E [K02150]
  ATP6V1G3 (308493255): V-type H+-transporting ATPase subunit G [K02152]
  LOC308494973 (308494973): V-type H+-transporting ATPase subunit G [K02152]
  ATP6V1G2 (308495099): V-type H+-transporting ATPase subunit G [K02152]
  ATP6V1G1 (308504536): V-type H+-transporting ATPase subunit G [K02152]
  LOC308506635 (308506635): V-type H+-transporting ATPase subunit G [K02152]
  FZD2 (308488467): frizzled 2 [K02235]
  FZD3 (308508688): frizzled 3 [K02329]
  DVL3 (308487142): segment polarity protein dishevelled [K02353]
  DVL2 (308488410): segment polarity protein dishevelled [K02353]
  DVL1 (308500462): segment polarity protein dishevelled [K02353]
  FZD4 (308503893): frizzled 4 [K02354]
  FZD8 (308497771): frizzled 5/8 [K02375]
  FZD5 (308498638): frizzled 5/8 [K02375]
  FZD6 (308506484): frizzled 6 [K02376]
  FZD7 (308498520): frizzled 1/7 [K02432]
  FZD1 (308510222): frizzled 1/7 [K02432]
  PIK3R1 (308499960): phosphoinositide-3-kinase regulatory subunit alpha/beta/delta [K02649]
  LOC308500685 (308500685): phosphoinositide-3-kinase regulatory subunit alpha/beta/delta [K02649]
  PIK3R2 (308509166): phosphoinositide-3-kinase regulatory subunit alpha/beta/delta [K02649]
  PRKCA (308488212): classical protein kinase C alpha type [K02677; EC 2.7.11.13]
  FZD10 (308492419): frizzled 9/10 [K02842]
  FZD9 (308499983): frizzled 9/10 [K02842]
  LOC308487548 (308487548): small subunit ribosomal protein S6e [K02991]
  LOC308492075 (308492075): small subunit ribosomal protein S6e [K02991]
  LOC308492433 (308492433): small subunit ribosomal protein S6e [K02991]
  LOC308494950 (308494950): small subunit ribosomal protein S6e [K02991]
  LOC308496749 (308496749): small subunit ribosomal protein S6e [K02991]
  RPS6 (308504786): small subunit ribosomal protein S6e [K02991]
  LOC308505389 (308505389): small subunit ribosomal protein S6e [K02991]
  LOC308510245 (308510245): small subunit ribosomal protein S6e [K02991]
  GSK3B (308504421): glycogen synthase kinase 3 beta [K03083; EC 2.7.11.26]
  SOS2 (308498430): son of sevenless [K03099]
  SOS1 (308505887): son of sevenless [K03099]
  TNF (308492144): tumor necrosis factor superfamily, member 2 [K03156]
  TNFRSF1A (308502222): tumor necrosis factor receptor superfamily member 1A [K03158]
  WNT1 (308502736): wingless-type MMTV integration site family, member 1 [K03209]
  GRB2 (308489056): growth factor receptor-bound protein 2 [K04364]
  RAF1 (308507257): RAF proto-oncogene serine/threonine-protein kinase [K04366; EC 2.7.11.1]
  MAP2K2 (308508648): mitogen-activated protein kinase kinase 2 [K04369; EC 2.7.12.2]
  LAMTOR3 (308498597): ragulator complex protein LAMTOR3 [K04370]
  LOC308506675 (308506675): ragulator complex protein LAMTOR3 [K04370]
  MAPK1 (308492400): mitogen-activated protein kinase 1/3 [K04371; EC 2.7.11.24]
  MAPK3 (308493891): mitogen-activated protein kinase 1/3 [K04371; EC 2.7.11.24]
  RPS6KA2 (308491810): ribosomal protein S6 kinase alpha-1/2/3/6 [K04373; EC 2.7.11.1]
  RPS6KA6 (308494273): ribosomal protein S6 kinase alpha-1/2/3/6 [K04373; EC 2.7.11.1]
  RPS6KA3 (308494924): ribosomal protein S6 kinase alpha-1/2/3/6 [K04373; EC 2.7.11.1]
  RPS6KA1 (308500395): ribosomal protein S6 kinase alpha-1/2/3/6 [K04373; EC 2.7.11.1]
  AKT2 (308490466): RAC serine/threonine-protein kinase [K04456; EC 2.7.11.1]
  AKT3 (308493304): RAC serine/threonine-protein kinase [K04456; EC 2.7.11.1]
  AKT1 (308497689): RAC serine/threonine-protein kinase [K04456; EC 2.7.11.1]
  CHUK (308507894): inhibitor of nuclear factor kappa-B kinase subunit alpha [K04467; EC 2.7.11.10]
  INS (308504017): insulin [K04526]
  RPS6KB1 (308488818): ribosomal protein S6 kinase beta [K04688; EC 2.7.11.1]
  RPS6KB2 (308504370): ribosomal protein S6 kinase beta [K04688; EC 2.7.11.1]
  IGF1R (308493949): insulin-like growth factor 1 receptor [K05087; EC 2.7.10.1]
  IGF1 (308502349): insulin-like growth factor 1 [K05459]
  PDPK1 (308493415): 3-phosphoinositide dependent protein kinase-1 [K06276; EC 2.7.11.1]
  SLC3A2 (308504408): solute carrier family 3, member 2 [K06519]
  MTOR (308501156): serine/threonine-protein kinase mTOR [K07203; EC 2.7.11.1]
  EIF4EBP1 (308496951): eukaryotic translation initiation factor 4E binding protein 1 [K07205]
  TSC1 (308504591): tuberous sclerosis 1 [K07206]
  TSC2 (308493419): tuberous sclerosis 2 [K07207]
  RHEB (308493055): Ras homolog enriched in brain [K07208]
  IKBKB (308497013): inhibitor of nuclear factor kappa-B kinase subunit beta [K07209; EC 2.7.11.10]
  STK11 (308508600): serine/threonine-protein kinase 11 [K07298; EC 2.7.11.1]
  NRAS (308487838): GTPase NRas [K07828]
  MLST8 (308493877): target of rapamycin complex subunit LST8 [K08266]
  RICTOR (308499469): rapamycin-insensitive companion of mTOR [K08267]
  ULK2 (308489162): serine/threonine-protein kinase ULK2 [K08269; EC 2.7.11.1]
  STRADA (308489045): STE20-related kinase adapter protein alpha [K08271]
  CAB39L (308496473): calcium binding protein 39 [K08272]
  CAB39 (308498682): calcium binding protein 39 [K08272]
  TELO2 (308493639): telomere length regulation protein [K11137]
  SGK1 (308496253): serum/glucocorticoid-regulated kinase 1 [K13302; EC 2.7.11.1]
  SEC13 (308507441): protein transport protein SEC13 [K14004]
  SEH1L (308509913): nucleoporin SEH1 [K14299]
  SLC38A9 (308499978): solute carrier family 38 (sodium-coupled neutral amino acid transporter), member 9 [K14995]
  RNF152 (308509691): E3 ubiquitin-protein ligase RNF152 [K15705; EC 2.3.2.27]
  LPIN3 (308491071): phosphatidate phosphatase LPIN [K15728; EC 3.1.3.4]
  LPIN1 (308505691): phosphatidate phosphatase LPIN [K15728; EC 3.1.3.4]
  LPIN2 (308509982): phosphatidate phosphatase LPIN [K15728; EC 3.1.3.4]
  IRS1 (308499154): insulin receptor substrate 1 [K16172]
  AKT1S1 (308489696): proline-rich AKT1 substrate 1 [K16184]
  RRAGB (308495544): Ras-related GTP-binding protein A/B [K16185]
  RRAGA (308504968): Ras-related GTP-binding protein A/B [K16185]
  RRAGD (308496317): Ras-related GTP-binding protein C/D [K16186]
  RRAGC (308501003): Ras-related GTP-binding protein C/D [K16186]
  STRADB (308499136): STE20-related kinase adapter protein beta [K17532]
  PRKCB (308493456): classical protein kinase C beta type [K19662; EC 2.7.11.13]
  PRKCG (308490169): classical protein kinase C gamma type [K19663; EC 2.7.11.13]
  GRB10 (308510268): growth factor receptor-bound protein 10 [K20064]
  TBC1D7 (308501373): TBC1 domain family member 7 [K20396]
  LAMTOR2 (308487344): ragulator complex protein LAMTOR2 [K20398]
  LAMTOR4 (308499823): ragulator complex protein LAMTOR4 [K20399]
  FNIP1 (308491764): folliculin-interacting protein 1 [K20400]
  FNIP2 (308509300): folliculin-interacting protein 2 [K20401]
  DEPTOR (308506913): DEP domain-containing mTOR-interacting protein [K20402]
  TTI1 (308491266): TELO2-interacting protein 1 [K20403]
  DEPDC5 (308492304): SEA/GATOR complex protein SEA1/DEPDC5 [K20404]
  NPRL3 (308493690): nitrogen permease regulator 3 [K20406]
  MIOS (308510542): SEA/GATOR complex protein SEA4/MIOS [K20407]
  WDR59 (308489443): SEA/GATOR complex protein SEA3/WDR59 [K20409]
  PRR5 (308501670): proline-rich protein 5 [K20411]
  PRR5L (308503873): proline-rich protein 5 [K20411]
  ULK1 (308492296): serine/threonine-protein kinase ULK1 [K21357; EC 2.7.11.1]
  CASTOR1 (308492591): cytosolic arginine sensor for mTORC1 subunit 1 [K23080]
  CASTOR2 (308499652): cytosolic arginine sensor for mTORC1 subunit 2 [K23081]
